One subsystem of KBase model GCF_000801315.1, a genome-scale metabolic model of Hymenobacter radioresistens: 45 reactions and 40 genes.
The model file names no subsystems; reactions are grouped by the subsystem or pathway that their identifiers have in BiGG, VMH, KEGG or MetaCyc, so a group may be only a fragment of its pathway.

1. ATP:CMP phosphotransferase, EC 2.7.4.14, 2.7.4.25
   ATP + CMP + H+ <-> ADP + CDP  (cytosol)
   Genes: PK28_RS05100

2. 2'-Deoxycytidine diphosphate:oxidized-thioredoxin 2'-oxidoreductase, EC 1.17.4.1
   CDP + trdrd -> H2O + dCDP + trdox  (cytosol)
   Genes: PK28_RS01125 or PK28_RS01135

3. ATP:dCDP phosphotransferase, EC 2.7.4.6
   ATP + dCDP <-> ADP + dCTP  (cytosol)
   Genes: PK28_RS04420

4. dCTP aminohydrolase, EC 3.5.4.13
   H2O + H+ + dCTP -> NH3 + dUTP  (cytosol)
   Genes: PK28_RS08335

5. ATP:dUDP phosphotransferase, EC 2.7.4.6
   ATP + dUDP <-> ADP + dUTP  (cytosol)
   Genes: PK28_RS04420

6. dUTP nucleotidohydrolase, EC 3.6.1.19, 3.6.1.23
   H2O + dUTP -> PPi + 2 H+ + dUMP  (cytosol)
   Genes: PK28_RS16195

7. ATP:deoxyuridine 5'-phosphotransferase, EC 2.7.1.21
   ATP + Deoxyuridine <-> ADP + H+ + dUMP  (cytosol)
   Genes: PK28_RS04385

8. 2'-Deoxyuridine 5'-monophosphate phosphohydrolase, EC 3.1.3.5
   H2O + dUMP -> Phosphate + Deoxyuridine  (cytosol)
   Genes: (PK28_RS07450 and PK28_RS14155 and PK28_RS14160 and PK28_RS07455 and PK28_RS10970) or PK28_RS09450

9. deoxyuridine:orthophosphate 2-deoxy-D-ribosyltransferase, EC 2.4.2.1, 2.4.2.23, 2.4.2.3
   Phosphate + Deoxyuridine <-> Uracil + deoxyribose-1-phosphate  (cytosol)
   Genes: PK28_RS06610 and PK28_RS09145

10. uracil hydro-lyase (adding D-ribose 5-phosphate;pseudouridine-5'-phosphate-forming), EC 3.2.-.-, 4.2.1.70
   Uracil + ribose-5-phosphate -> H2O + Pseudouridine 5'-phosphate  (cytosol)
   Genes: (PK28_RS13710 and PK28_RS02185 and PK28_RS00230) or (PK28_RS03710 and PK28_RS19490)

11. UMP:diphosphate phospho-alpha-D-ribosyltransferase, EC 2.4.2.9
   Uracil + PRPP -> PPi + H+ + UMP  (cytosol)
   Genes: PK28_RS04110

12. Uridine 5'-monophosphate phosphohydrolase, EC 3.1.3.5
   H2O + UMP -> Phosphate + Uridine  (cytosol)
   Genes: PK28_RS07450 and PK28_RS14155 and PK28_RS14160 and PK28_RS07455 and PK28_RS10970

13. GTP:uridine 5'-phosphotransferase, EC 2.7.1.48
   GTP + Uridine <-> GDP + H+ + UMP  (cytosol)
   Genes: PK28_RS14910

14. ATP:uridine 5'-phosphotransferase, EC 2.7.1.48
   ATP + Uridine <-> ADP + H+ + UMP  (cytosol)
   Genes: PK28_RS14910

15. ITP:uridine 5'-phosphotransferase, EC 2.7.1.48
   ITP + Uridine <-> H+ + IDP + UMP  (cytosol)
   Genes: PK28_RS14910

16. ITP:cytidine 5'-phosphotransferase, EC 2.7.1.48
   ITP + Cytidine <-> CMP + H+ + IDP  (cytosol)
   Genes: PK28_RS05100

17. Cytidine aminohydrolase, EC 3.5.4.5
   H2O + H+ + Cytidine <-> NH3 + Uridine  (cytosol)
   Genes: PK28_RS09065

18. thymidine:phosphate deoxy-alpha-D-ribosyltransferase, EC 2.4.2.2, 2.4.2.4
   Phosphate + Thymidine <-> Thymine + deoxyribose-1-phosphate  (cytosol)
   Genes: PK28_RS11780

19. 5,10-Methylenetetrahydrofolate:dUMP C-methyltransferase, EC 2.1.1.45
   5-10-Methylenetetrahydrofolate + dUMP -> dTMP + Dihydrofolate  (cytosol)
   Genes: PK28_RS10550

20. Thymidylate 5'-phosphohydrolase, EC 3.1.3.35, 3.1.3.5
   H2O + dTMP -> Phosphate + Thymidine  (cytosol)
   Genes: PK28_RS07450 and PK28_RS14155 and PK28_RS14160 and PK28_RS07455 and PK28_RS10970

21. ATP:thymidine 5'-phosphotransferase, EC 2.7.1.21
   ATP + Thymidine <-> ADP + H+ + dTMP  (cytosol)
   Genes: PK28_RS04385

22. ATP:dTMP phosphotransferase, EC 2.7.4.12, 2.7.4.13, 2.7.4.9
   ATP + H+ + dTMP -> ADP + dTDP  (cytosol)

23. ATP:dTDP phosphotransferase, EC 2.7.4.6
   ATP + dTDP <-> ADP + TTP  (cytosol)
   Genes: PK28_RS04420

24. ATP:dCMP phosphotransferase, EC 2.7.4.14, 2.7.4.25
   ATP + H+ + dCMP <-> ADP + dCDP  (cytosol)
   Genes: PK28_RS05100

25. NADPH:oxidized-thioredoxin oxidoreductase, EC 1.6.4.5, 1.8.1.9
   NADPH + H+ + trdox <-> NADP + trdrd  (cytosol)
   Genes: PK28_RS03110 and PK28_RS09960 and PK28_RS14645 and PK28_RS00885

26. 2'-Deoxyuridine 5'-diphosphate:oxidized-thioredoxin 2'-oxidoreductase, EC 1.17.4.1
   UDP + trdrd -> H2O + dUDP + trdox  (cytosol)
   Genes: PK28_RS01125 or PK28_RS01135

27. ATP:CDP phosphotransferase, EC 2.7.4.6
   ATP + CDP <-> ADP + CTP  (cytosol)
   Genes: PK28_RS04420

28. UTP:ammonia ligase(ADP-forming), EC 6.3.4.2
   ATP + NH3 + UTP <-> ADP + Phosphate + CTP + 2 H+  (cytosol)
   Genes: PK28_RS13540

29. CTP aminohydrolase, EC 3.5.4.13
   H2O + CTP + H+ -> NH3 + UTP  (cytosol)
   Genes: PK28_RS08335

30. UTP:L-glutamine amido-ligase (ADP-forming), EC 6.3.4.2
   H2O + ATP + L-Glutamine + UTP -> ADP + Phosphate + L-Glutamate + CTP + 2 H+  (cytosol)
   Genes: PK28_RS13540

31. UTP:cytidine 5'-phosphotransferase, EC 2.7.1.48
   UTP + Cytidine <-> UDP + CMP + H+  (cytosol)
   Genes: PK28_RS14910

32. ATP:UDP phosphotransferase, EC 2.7.4.6
   ATP + UDP <-> ADP + UTP  (cytosol)
   Genes: PK28_RS04420

33. 2'-Deoxycytidine 5'-monophosphate phosphohydrolase, EC 3.1.3.-, 3.1.3.5
   H2O + dCMP -> Phosphate + Deoxycytidine  (cytosol)
   Genes: PK28_RS07450 and PK28_RS14155 and PK28_RS14160 and PK28_RS07455 and PK28_RS10970

34. Deoxycytidine aminohydrolase, EC 3.5.4.14, 3.5.4.5
   H2O + H+ + Deoxycytidine -> NH3 + Deoxyuridine  (cytosol)
   Genes: PK28_RS09065

35. Cytosine aminohydrolase, EC 3.5.4.1
   H2O + H+ + Cytosine -> NH3 + Uracil  (cytosol)
   Genes: PK28_RS11055

36. Orotidine-5'-phosphate:diphosphate phospho-alpha-D-ribosyl-transferase, EC 2.4.2.10
   PRPP + Orotate -> PPi + H+ + Orotidylic acid  (cytosol)
   Genes: PK28_RS00075

37. orotidine-5'-phosphate carboxy-lyase (UMP-forming), EC 4.1.1.23
   H+ + Orotidylic acid -> CO2 + UMP  (cytosol)
   Genes: PK28_RS00080

38. (S)-Dihydroorotate amidohydrolase, EC 3.5.2.3
   H2O + S-Dihydroorotate <-> H+ + N-Carbamoyl-L-aspartate  (cytosol)
   Genes: PK28_RS11890

39. Cytidine-5'-monophosphate phosphohydrolase, EC 3.1.3.5, 3.1.3.91
   H2O + CMP -> Phosphate + Cytidine  (cytosol)
   Genes: PK28_RS07450 and PK28_RS14155 and PK28_RS14160 and PK28_RS07455 and PK28_RS10970

40. GTP:cytidine 5'-phosphotransferase, EC 2.7.1.-, 2.7.1.48
   GTP + Cytidine <-> GDP + CMP + H+  (cytosol)
   Genes: PK28_RS14910

41. ATP:cytidine 5'-phosphotransferase, EC 2.7.1.-, 2.7.1.213, 2.7.1.48
   ATP + Cytidine <-> ADP + CMP + H+  (cytosol)
   Genes: PK28_RS14910

42. 5-Methylcytosine aminohydrolase, EC 3.5.4.1
   H2O + H+ + 5-Methylcytosine -> NH3 + Thymine  (cytosol)
   Genes: PK28_RS11055

43. P1,P4-bis(5'-uridyl)-tetraphosphate uridylohydrolase, EC 3.6.1.17
   H2O + UppppU -> UTP + H+ + UMP  (cytosol)
   Genes: PK28_RS12680

44. hydrogen-carbonate:L-glutamine amido-ligase (ADP-forming, carbamate-phosphorylating), EC 6.3.5.5
   H2O + 2 ATP + L-Glutamine + H2CO3 -> 2 ADP + Phosphate + L-Glutamate + 2 H+ + Carbamoylphosphate  (cytosol)
   Genes: PK28_RS05280 and PK28_RS05285 and PK28_RS11905 and PK28_RS11910

45. Carbamoyl-phosphate:L-aspartate carbamoyltransferase, EC 2.1.3.2
   L-Aspartate + Carbamoylphosphate -> Phosphate + H+ + N-Carbamoyl-L-aspartate  (cytosol)
   Genes: PK28_RS11885

Subsystem: Pyrimidine metabolism